# Cell division > meiotic recombination > meiotic crossover > class I interference-sensitive crossover pathway > PP4 phosphatase complex > catalytic component PPX/HCR

Organism: Cucumis sativus
Source: MapMan bin assignment (MapMan store resource 536)

Genes assigned to this bin (1):
- csav3_7g021010

Identifier: 13.3.5.1.11.1
Parent bin: Cell division > meiotic recombination > meiotic crossover > class I interference-sensitive crossover pathway > PP4 phosphatase complex
